Organism: Thiogranum longum. Proteins placed by automatic annotation (unreviewed entries).

Sub-pathway: lipid IV(A) from (3R)-3-hydroxytetradecanoyl-[acyl-carrier-protein] and UDP-N-acetyl-alpha-D-glucosamine
Step 1 of 6: acyl-[acyl-carrier-protein]--UDP-N-acetylglucosamine O-acyltransferase (EC 2.3.1.129). Genes: lpxA (DFR30_1723, A0A4R1HDQ9)
  a (3R)-hydroxyacyl-[ACP] + UDP-N-acetyl-alpha-D-glucosamine = a UDP-3-O-[(3R)-3-hydroxyacyl]-N-acetyl-alpha-D-glucosamine + holo-[ACP] [RHEA:67812]
Step 2 of 6: UDP-3-O-acyl-N-acetylglucosamine deacetylase (EC 3.5.1.108). Genes: lpxC (DFR30_0551, A0A4R1HA06)
  a UDP-3-O-[(3R)-3-hydroxyacyl]-N-acetyl-alpha-D-glucosamine + H2O = a UDP-3-O-[(3R)-3-hydroxyacyl]-alpha-D-glucosamine + acetate [RHEA:67816]
Step 4 of 6: UDP-2,3-diacylglucosamine diphosphatase (EC 3.6.1.54). Genes: lpxH (DFR30_1030, A0A4R1H948)
  UDP-2-N,3-O-bis[(3R)-3-hydroxytetradecanoyl]-alpha-D-glucosamine + H2O = 2-N,3-O-bis[(3R)-3-hydroxytetradecanoyl]-alpha-D-glucosaminyl 1-phosphate + UMP + 2 H(+) [RHEA:25213]
Step 6 of 6: tetraacyldisaccharide 4'-kinase (EC 2.7.1.130). Genes: lpxK (DFR30_1644, A0A4V2PGW1)
  a lipid A disaccharide + ATP = a lipid IVA + ADP + H(+) [RHEA:67840]

Pathway: lipid IV(A) biosynthesis (glycolipid biosynthesis) in Thiogranum longum.
